Organism: Tarenaya hassleriana
Source: MapMan bin assignment (PLAZA 5.0)

Genes assigned to this bin (1):
- THA.LOC104818408

MapMan bin: Chromatin organisation > nucleosome remodeling > ISWI chromatin remodeling complexes > ISWI-CDD complex > component DDW
Identifier: 12.4.2.4.2
Parent bin: Chromatin organisation > nucleosome remodeling > ISWI chromatin remodeling complexes > ISWI-CDD complex
